7,8-dihydroneopterin triphosphate biosynthesis in Phormidesmis priestleyi ULC007

Class: Cofactor biosynthesis. Proteins placed by automatic annotation (unreviewed entries).

Sub-pathway: 7,8-dihydroneopterin triphosphate from GTP
Step 1 of 1: GTP cyclohydrolase I (EC 3.5.4.16). Genes: folE (C7B65_11275, A0A2T1DG69)
  GTP + H2O = 7,8-dihydroneopterin 3'-triphosphate + formate + H(+) [RHEA:17473]
